AMP biosynthesis via salvage pathway in Thermophilibacter immobilis

Class: Purine metabolism. Proteins placed by automatic annotation (unreviewed entries).

Sub-pathway: AMP from ADP
Step 1 of 1: adenylate kinase (EC 2.7.4.3). Genes: adk (INP52_08650, A0A7S7MAD1)
  AMP + ATP = 2 ADP [RHEA:12973]

Sub-pathway: AMP from adenine
Step 1 of 1: adenine phosphoribosyltransferase (EC 2.4.2.7). Genes: apt (INP52_04765, A0A7S7MA96)
  AMP + diphosphate = 5-phospho-alpha-D-ribose 1-diphosphate + adenine [RHEA:16609]
